Organism: Lentzea aerocolonigenes. Proteins placed by automatic annotation (unreviewed entries).

Sub-pathway: malonyl-CoA from acetyl-CoA
Step 1 of 1: acetyl-CoA carboxytransferase (EC 2.1.3.15). Genes: UK23_09930 (A0A0F0H505)
  N(6)-carboxybiotinyl-L-lysyl-[protein] + acetyl-CoA = N(6)-biotinyl-L-lysyl-[protein] + malonyl-CoA [RHEA:54728]

Pathway: malonyl-CoA biosynthesis (lipid metabolism) in Lentzea aerocolonigenes.
